Organism: Polynucleobacter wuianus. Proteins placed by automatic annotation (unreviewed entries).

Sub-pathway: 7,8-diaminononanoate from 8-amino-7-oxononanoate (SAM route)
Step 1 of 1: adenosylmethionine--8-amino-7-oxononanoate transaminase (EC 2.6.1.62). Genes: bioA (A8O14_00855, A0A191UD11)
  (8S)-8-amino-7-oxononanoate + S-adenosyl-L-methionine = S-adenosyl-4-methylsulfanyl-2-oxobutanoate + (7R,8S)-7,8-diammoniononanoate [RHEA:16861]

Sub-pathway: biotin from 7,8-diaminononanoate
Step 1 of 2: dethiobiotin synthase (EC 6.3.3.3). Genes: bioD (A8O14_00845, A0A191UCM7)
  (7R,8S)-7,8-diammoniononanoate + CO2 + ATP = (4R,5S)-dethiobiotin + ADP + phosphate + 3 H(+) [RHEA:15805]
Step 2 of 2: biotin synthase (EC 2.8.1.6). Genes: bioB (A8O14_00860, A0A191UIC2)
  (4R,5S)-dethiobiotin + (sulfur carrier)-SH + 2 reduced [2Fe-2S]-[ferredoxin] + 2 S-adenosyl-L-methionine = (sulfur carrier)-H + biotin + 2 5'-deoxyadenosine + 2 L-methionine + 2 oxidized [2Fe-2S]-[ferredoxin] [RHEA:22060]

Pathway: biotin biosynthesis (cofactor biosynthesis) in Polynucleobacter wuianus.
